A KEGG organism pathway
Organism: Danio rerio (zebrafish) (Eukaryotes > Animals > Fishes > Cypriniformes)
The steps and any description are KEGG's general ones. This genome's genes are matched to them by orthology.

[Interactions and regulation (reference wiring, genes placed by orthology)]
  lamc3 group (lamc3, lamb4, lama2, lama1, lama5, lama4, lamb1a, lamb1b, lamb2, lamb2l, lamb3, lamc1, lamc2, si:ch211-241e1.3) activates the complex of itgb1a/itgb1b + itga3b/itga3a.
  vcam1b activates the complex of itga9 + itgb1a/itgb1b.
  fn1a activates the complex of itgb1a/itgb1b + itga5.
  fn1a activates the complex of itgav + itgb1a/itgb1b.
  col1a1b group (col1a1b, col1a2, col1a1a, col2a1b, col2a1a, col4a5, col4a3, col4a2, col4a6, col4a1, col4a4, col6a3, col6a4a, col6a2, col6a1, col9a1a, col9a1c, col9a2, col9a1b, col9a3, LOC100535278) activates the complex of itgb1a/itgb1b + itga1.
  lamc3 group activates the complex of itgb1a/itgb1b + itga1.
  col1a1b group activates the complex of itga2.2 + itgb1a/itgb1b.
  lamc3 group activates the complex of itga2.2 + itgb1a/itgb1b.
  chad activates the complex of itga2.2 + itgb1a/itgb1b.
  reln activates the complex of itgb1a/itgb1b + itga3b/itga3a.
  comp group (comp, thbs2a, thbs3a, thbs4b, thbs4a, thbs2b, thbs3b, thbs1a, thbs1b) activates the complex of itgb1a/itgb1b + itga3b/itga3a.
  lamc3 group activates the complex of itgb1a/itgb1b + itga6a/itga6b/itga6l.
  tnca group (tnca, tncb, tnn, tnr) activates the complex of itga9 + itgb1a/itgb1b.
  vcam1b activates the complex of itgb1a/itgb1b + itga4.
  cdh1/cdh31 activates the complex of itgae.2 + itgb7.
  c3a.2 group (c3a.2, c3a.1, c3a.6, c3a.3) activates the complex of itgam.1/LOC141376742 + itgb2.
  fga/fgb/fgg activates the complex of itgam.1/LOC141376742 + itgb2.
  fn1a activates the complex of itga8 + itgb1a/itgb1b.
  vtnb/vtna activates the complex of itga8 + itgb1a/itgb1b.
  tnca group activates the complex of itga8 + itgb1a/itgb1b.
  fbn1 activates the complex of itgb1a/itgb1b + itga5.
  comp group activates the complex of itgb1a/itgb1b + itga5.
  vtnb/vtna activates the complex of itgav + itgb1a/itgb1b.
  vtnb/vtna activates the complex of itgav + itgb3b/itgb3a.
  fn1a activates the complex of itgav + itgb3b/itgb3a.
  vwf activates the complex of itgav + itgb3b/itgb3a.
  col1a1b group activates the complex of itga10 + itgb1a/itgb1b.
  col1a1b group activates the complex of itga11a/itga11b + itgb1a/itgb1b.
  lamc3 group activates the complex of itgb1a/itgb1b + itga7.
  lamc3 group activates the complex of itga6a/itga6b/itga6l + itgb4.
  fn1a activates the complex of itga4 + itgb7.
  fn1a activates the complex of itgb1a/itgb1b + itga4.
  comp group activates the complex of itgb1a/itgb1b + itga4.
  vcam1b activates the complex of itga4 + itgb7.
  c3a.2 group activates itgb2.
  fga/fgb/fgg activates itgb2.
  vcam1b activates itgb2.
  fga/fgb/fgg activates itgb2.
  The complex of npnta/LOC101884488 + frem1a group (frem1a, frem2a, frem1b, frem2b) + fras1 activates the complex of itga8 + itgb1a/itgb1b.
  fn1a activates the complex of itga2b + itgb3b/itgb3a.
  vwf activates the complex of itga2b + itgb3b/itgb3a.
  comp group activates the complex of itga2b + itgb3b/itgb3a.
  fga/fgb/fgg activates the complex of itga2b + itgb3b/itgb3a.
  comp group activates the complex of itgav + itgb3b/itgb3a.
  vtnb/vtna activates the complex of itgav + itgb5.
  fga/fgb/fgg activates the complex of itgav + itgb3b/itgb3a.
  tgfb1a/tgfb1b activates the complex of itgav + itgb5.
  fn1a activates itgb2.
  vtnb/vtna activates the complex of itga2b + itgb3b/itgb3a.
  fn1a activates the complex of itgb6 + itgav.
  tnca group activates the complex of itgb6 + itgav.
  fn1a activates the complex of itgb8 + itgav.
  tgfb1a/tgfb1b activates the complex of itgb6 + itgav.
  tgfb1a/tgfb1b activates the complex of itgb8 + itgav.
  chad group (lamc3, chad, col1a1b, col1a2, col1a1a, col2a1b, col2a1a, col4a5, col4a3, col4a2, col4a6, col4a1, col4a4, col6a3, col6a4a, col6a2, col6a1, col9a1a, col9a1c, col9a2, col9a1b, col9a3, comp, thbs2a, thbs3a, thbs4b, thbs4a, thbs2b, thbs3b, frem1a, frem2a, frem1b, frem2b, fbn1, fga, fgb, fgg, lamb4, fn1a, npnta, lama2, lama1, tnca, tncb, tnn, tnr, lama5, lama4, lamb1a, lamb1b, lamb2, lamb2l, lamb3, lamc1, lamc2, reln, tgfb1a, tgfb1b, thbs1a, thbs1b, c3a.2, c3a.1, c3a.6, c3a.3, vcam1b, vtnb, vtna, vwf, fras1, cdh1, cdh31, LOC100535278, LOC101884488, si:ch211-241e1.3) activates the complex of itgb1a group (itgb1a, itgb1b, itgb2, itgb3b, itgb3a, itgb4, itgb5, itgb6, itgb7, itgb8) + itga11a group (itga11a, itga11b, itga6a, itga6b, itga6l, itga1, itga2.2, itga2b, itga3b, itga3a, itga4, itga5, itga7, itga9, itgae.2, zmp:0000001082, itgam.1, itgav, itga10, itga8, LOC141376742).
  The complex of itgb1a group + itga11a group activates flna/flnba/flnbb, tln2b/tln1/tln2a, vclb/vcla, pxna/pxnb, actn4/actn1, fermt2 group (fermt2, fermt1, fermt3a, fermt3b), the complex of parvg group (parvg, parvb, parvaa, parvab) + lims2/lims1 + ilk, ptk2ab/ptk2aa and src.
  pxna/pxnb activates actb1/actb2.
  vclb/vcla activates actb1/actb2.
  tln2b/tln1/tln2a activates actb1/actb2.
  flna/flnba/flnbb activates actb1/actb2.
  The complex of parvg group + lims2/lims1 + ilk activates actb1/actb2 and arhgef6.
  arhgef6 activates rac1a group (rac1a, rac1b, rac1l, rac2, rac3a, rac3b, LOC100537765) and cdc42/cdc42l2/cdc42l.
  cdc42/cdc42l2/cdc42l indirectly activates actb1/actb2.
  rac1a group indirectly activates actb1/actb2.
  actn4/actn1 activates actb1/actb2.
  src activates pik3r3b group (pik3r3b, pik3r2, pik3r1, pik3cb, pik3cd, pik3ca, zgc:158659).
  pik3r3b group indirectly activates akt3b group (akt3b, akt1, akt2, akt2l, akt3a).
  akt3b group activates mtor by phosphorylation.
  ptk2ab/ptk2aa activates pik3r3b group.
  ilk inhibits gsk3ba/gsk3bb by phosphorylation.
  ilk activates akt3b group by phosphorylation.
  gsk3ba/gsk3bb inhibits ctnnb1/ctnnb2 by phosphorylation.
  ctnnb1/ctnnb2 indirectly activates ccnd1 group (ccnd1, ccnd2b, ccnd2a, ccnd3).
  egf group (egf, vegfc, vegfd, hgfb, hgfa, igf1, pdgfaa, pdgfab, pdgfbb, pdgfba, pgfa, pgfb, pdgfd, pdgfc, vegfaa, vegfab) activates egfra group (egfra, erbb2, kdrl, flt4, igf1ra, igf1rb, kdr, met, pdgfra, pdgfrb, LOC101884366, LOC571431).
  egfra group binds nck2a/nck2b.
  nck2a/nck2b binds lims2/lims1.

[Genes]
  pik3r3b (100000252): phosphoinositide-3-kinase, regulatory subunit 3b (gamma) [K02649]
  itgb3b (100001836): integrin beta-3b precursor [K06493]
  pik3cb (100002263): phosphatidylinositol 4,5-bisphosphate 3-kinase catalytic subunit beta isoform isoform X1 [K00922; EC 2.7.1.153]
  fn1a (100005469): fibronectin 1a precursor [K05717]
  itga7 (100006255): integrin alpha-7 isoform X1 [K06583]
  parvg (100037387): parvin [K06275]
  lama2 (100049705): laminin, alpha 1/2 [K05637]
  itga8 (100141346): integrin alpha-8 [K06584]
  tnca (100149028): tenascin [K06252]
  akt3b (100149794): RAC-gamma serine/threonine-protein kinase [K04456; EC 2.7.11.1]
  met (100150664): hepatocyte growth factor receptor [K05099; EC 2.7.10.1]
  itgav (100151255): integrin alpha-V precursor [K06487]
  col9a1a (100170785): collagen type IX alpha [K08131]
  frem1a (100216326): FRAS1-related extracelluar matrix protein 1/2 [K23380]
  comp (100318854): cartilage oligomeric matrix protein isoform 1 precursor [K04659]
  fermt3a (100320305): kindlin 3 [K17084]
  fbn1 (100330961): fibrillin-1 [K06825]
  itga4 (100331333): integrin alpha-4 isoform X1 [K06483]
  itga3b (100331874): integrin alpha-3b precursor [K06482]
  thbs1a (100332237): thrombospondin-1 [K16857]
  fermt1 (100332544): kindlin 1 [K17082]
  tln2b (100333114): talin [K06271]
  hgfb (100334116): hepatocyte growth factor [K05460]
  vclb (100334859): vinculin B [K05700]
  itgb6 (100499533): integrin beta-6 isoform X1 [K06589]
  flnba (100534866): filamin-B [K27392]
  thbs2a (100535241): thrombospondin-2 [K04659]
  LOC100535278 (100535278): collagen type VI alpha [K06238]
  pdgfd (100535718): platelet-derived growth factor D isoform X1 [K05450]
  itga2.2 (100536533): integrin alpha-2 [K06481]
  itgae.2 (100536705): integrin alpha-E [K06524]
  col9a1c (100537277): collagen type IX alpha [K08131]
  LOC100537765 (100537765): ras-related C3 botulinum toxin substrate 1-like [K04392]
  itgam.1 (101882585): integrin alpha-M isoform X1 [K06461]
  pgfa (101883508): placenta growth factor [K16859]
  LOC101884366 (101884366): melanoma receptor tyrosine-protein kinase-like [K04361; EC 2.7.10.1]
  LOC101884488 (101884488): nephronectin [K06824]
  akt1 (101910198): RAC-alpha serine/threonine-protein kinase [K04456; EC 2.7.11.1]
  cdh1 (114424): cadherin 1, type 1, E-cadherin [K05689]
  igf1 (114433): insulin-like growth factor I precursor [K05459]
  LOC141376742 (141376742): integrin alpha M [K06461]
  ptk2ab (142986): focal adhesion kinase 1 [K05725; EC 2.7.10.2]
  igf1ra (245701): insulin-like growth factor 1a receptor precursor [K05087; EC 2.7.10.1]
  igf1rb (245702): insulin-like growth factor 1b receptor precursor [K05087; EC 2.7.10.1]
  thbs3a (252849): thrombospondin-3a precursor [K04659]
  thbs4b (252850): thrombospondin-4-B precursor [K04659]
  reln (260303): reelin [K06249; EC 3.4.21.-]
  lamb1a (286830): laminin, beta 1 [K05636]
  lamb4 (286831): laminin, beta 4 [K06245]
  lamc1 (286832): laminin, gamma 1 [K05635]
  tncb (30037): tenascin [K06252]
  flt4 (30121): vascular endothelial growth factor receptor 3 precursor [K05097; EC 2.7.10.1]
  ccnd1 (30222): G1/S-specific cyclin-D1 [K04503]
  tnn (30234): tenascin [K06252]
  ctnnb1 (30265): catenin beta-1 [K02105]
  c3a.2 (30491): complement C3a.2 precursor [K03990]
  gsk3ba (30654): glycogen synthase kinase-3 beta [K03083; EC 2.7.11.26]
  vegfaa (30682): vascular endothelial growth factor A-A isoform 1 precursor [K05448]
  c3a.1 (321046): complement C3a.1 precursor [K03990]
  col9a2 (321212): collagen type IX alpha [K08131]
  lama5 (321243): laminin, alpha 3/5 [K06240]
  actn4 (322221): alpha-actinin-4 [K05699]
  col4a5 (323561): collagen type IV alpha [K06237]
  ctnnb2 (324004): catenin, beta 2 [K02105]
  mtor (324254): serine/threonine-protein kinase mTOR [K07203; EC 2.7.11.1]
  src (325084): proto-oncogene tyrosine-protein kinase Src [K05704; EC 2.7.10.2]
  col1a1b (325675): collagen type I alpha [K06236]
  parvb (325686): parvin [K06275]
  rac1a (327204): ras-related C3 botulinum toxin substrate 1 [K04392]
  itgb4 (335269): integrin beta-4 isoform X1 [K06525]
  col1a2 (336471): collagen type I alpha [K06236]
  cdc42 (336839): cell division control protein 42 homolog isoform 2 [K04393]
  col1a1a (337158): collagen type I alpha [K06236]
  fgb (337315): fibrinogen beta chain [K03904]
  lamb2 (337767): laminin, beta 2 [K06243]
  tgfb1a (359834): transforming growth factor, beta 1a precursor [K13375]
  tnr (369191): tenascin [K06252]
  egfra (378478): epidermal growth factor receptor precursor [K04361; EC 2.7.10.1]
  pdgfaa (378480): platelet-derived growth factor alpha polypeptide a precursor [K04359]
  akt2 (378972): RAC-beta serine/threonine-protein kinase [K04456; EC 2.7.11.1]
  fga (378986): fibrinogen alpha chain [K03903]
  ptk2aa (386705): protein tyrosine kinase 2aa [K05725; EC 2.7.10.2]
  itga5 (386787): integrin alpha-5 precursor [K06484]
  pdgfra (386856): platelet-derived growth factor receptor alpha precursor [K04363; EC 2.7.10.1]
  erbb2 (386966): receptor tyrosine-protein kinase erbB-2 precursor [K05083; EC 2.7.10.1]
  ilk (393543): integrin-linked kinase [K06272; EC 2.7.11.1]
  fermt3b (393878): kindlin 3 [K17084]
  nck2a (393972): cytoplasmic protein NCK2a [K19862]
  itga9 (394012): integrin alpha-9 [K06585]
  chad (394038): chondroadherin [K06248]
  pik3cd (394174): phosphatidylinositol 4,5-bisphosphate 3-kinase catalytic subunit delta isoform [K00922; EC 2.7.1.153]
  pxna (399546): paxillin A [K05760]
  vtnb (403026): vitronectin [K06251]
  egf (403045): pro-epidermal growth factor isoform 1 precursor [K04357]
  vegfc (403049): vascular endothelial growth factor C precursor [K05449]
  akt2l (403146): v-akt murine thymoma viral oncogene homolog 2, like [K04456; EC 2.7.11.1]
  pik3r2 (404211): phosphatidylinositol 3-kinase regulatory subunit beta isoform X1 [K02649]
  fgg (406327): fibrinogen gamma chain [K03905]
  col9a1b (406548): collagen type IX alpha [K08131]
  itga3a (407685): integrin alpha-3 isoform X1 [K06482]
  rac2 (415151): ras-related C3 botulinum toxin substrate 2 [K07860]
  rac3a (437027): ras-related C3 botulinum toxin substrate 3a [K07861]
  parvaa (442922): parvin [K06275]
  nck2b (445098): cytoplasmic protein NCK2b [K19862]
  itga2b (445380): integrin alpha-IIb precursor [K06476]
  ccnd3 (449996): G1/S-specific cyclin-D3 [K10152]
  hgfa (493781): hepatocyte growth factor a precursor [K05460]
  c3a.6 (494039): complement component c3a, duplicate 6 precursor [K03990]
  tln1 (494453): talin [K06271]
  col2a1b (503730): collagen type II alpha [K19719]
  itga6a (503893): integrin alpha-6 isoform X1 [K06485]
  itga6b (541320): integrin alpha-6b precursor [K06485]
  itga11a (541475): integrin alpha-11a precursor [K06587]
  vcla (552980): vinculin A [K05700]
  fermt2 (553051): kindlin 2 [K17083]
  lamb2l (553337): laminin, beta 2 [K06243]
  col4a3 (553354): collagen type IV alpha [K06237]
  col4a2 (553355): collagen type IV alpha [K06237]
  lims2 (553696): LIM and senescent cell antigen-like-containing domain protein 1/2 [K23354]
  vtna (553699): vitronectin [K06251]
  lims1 (554019): LIM and senescent cell antigen-like-containing domain protein 1/2 [K23354]
  kdr (554230): vascular endothelial growth factor receptor 2 precursor [K05098; EC 2.7.10.1]
  col4a6 (554268): collagen type IV alpha [K06237]
  col4a1 (554269): collagen type IV alpha [K06237]
  col4a4 (554270): collagen type IV alpha [K06237]
  itga6l (555254): integrin alpha-6 isoform X1 [K06485]
  frem2a (555681): FRAS1-related extracelluar matrix protein 1/2 [K23380]
  cdc42l2 (556226): cell division cycle 42 like 2 [K04393]
  lamb1b (556605): laminin, beta 1 [K05636]
  itgb1a (556734): integrin beta-1a isoform X1 [K05719]
  itgb8 (556752): integrin beta-8 isoform X1 [K06591]
  tln2a (556842): talin [K06271]
  col6a3 (556874): collagen type VI alpha [K06238]
  pik3r1 (557176): phosphatidylinositol 3-kinase regulatory subunit alpha [K02649]
  frem1b (557221): FRAS1-related extracelluar matrix protein 1/2 [K23380]
  pgfb (557468): placenta growth factor isoform X1 [K16859]
  itgb2 (557797): integrin beta-2 [K06464]
  gsk3bb (557882): glycogen synthase kinase 3 beta, genome duplicate b [K03083; EC 2.7.11.26]
  zmp:0000001082 (557935): integrin alpha-D isoform 1 precursor [K05718]
  vegfab (558154): vascular endothelial growth factor Ab isoform 1 precursor [K05448]
  arhgef6 (558288): rho guanine nucleotide exchange factor 6 isoform X2 [K05729]
  lamc3 (558958): laminin, gamma 3 [K06247]
  pdgfrb (559529): platelet-derived growth factor receptor beta precursor [K05089; EC 2.7.10.1]
  actn1 (560400): alpha-actinin-1 [K05699]
  akt3a (560549): RAC-gamma serine/threonine-protein kinase [K04456; EC 2.7.11.1]
  pdgfc (560564): platelet-derived growth factor C isoform X1 [K05450]
  pik3ca (561737): phosphatidylinositol 4,5-bisphosphate 3-kinase catalytic subunit alpha isoform [K00922; EC 2.7.1.153]
  thbs1b (561901): thrombospondin-1 isoform X1 [K16857]
  vcam1b (561971): vascular cell adhesion molecule 1 [K06527]
  col2a1a (562496): collagen type II alpha [K19719]
  flna (562529): filamin-A isoform X1 [K04437]
  rac1b (562838): ras-related C3 botulinum toxin substrate 1b [K04392]
  flnbb (563023): filamin-B [K27392]
  npnta (563273): nephronectin [K06824]
  fras1 (563428): extracelluar matrix protein FRAS1 [K23379]
  thbs4a (563429): thrombospondin-4a precursor [K04659]
  itgb5 (563556): integrin beta-5 precursor [K06588]
  tgfb1b (563884): transforming growth factor beta-1 proprotein [K13375]
  col6a4a (564005): collagen type VI alpha [K06238]
  itgb3a (564266): integrin beta-3a precursor [K06493]
  ccnd2b (565038): G1/S-specific cyclin-D2b [K10151]
  c3a.3 (565074): complement C3a.3 precursor [K03990]
  pxnb (565130): paxillin isoform X10 [K05760]
  thbs2b (566325): thrombospondin-2 [K04659]
  frem2b (566673): FRAS1-related extracelluar matrix protein 1/2 [K23380]
  lama4 (566796): laminin, alpha 4 [K06241]
  col9a3 (567110): collagen type IX alpha [K08131]
  parvab (567123): parvin [K06275]
  itga11b (567175): integrin alpha-11 isoform X2 [K06587]
  cdh31 (567602): cadherin 1, type 1, E-cadherin [K05689]
  si:ch211-241e1.3 (567640): laminin, alpha 3/5 [K06240]
  col6a2 (567771): collagen type VI alpha [K06238]
  lamc2 (567928): laminin, gamma 2 [K06246]
  col6a1 (569755): collagen type VI alpha [K06238]
  lama1 (569971): laminin, alpha 1/2 [K05637]
  itgb1b (570216): integrin beta-1b precursor [K05719]
  vwf (570643): von Willebrand factor [K03900]
  itga1 (570868): integrin alpha-1 isoform X1 [K06480]
  thbs3b (571317): thrombospondin-3b precursor [K04659]
  LOC571431 (571431): epidermal growth factor receptor-like isoform X1 [K04361; EC 2.7.10.1]
  lamb3 (572057): laminin, beta 3 [K06244]
  itga10 (572348): integrin alpha-10 [K06586]
  actb1 (57934): actin, cytoplasmic 1 [K05692]
  actb2 (57935): actin, cytoplasmic 2 [K05692]
  vegfd (678512): vascular endothelial growth factor D precursor [K05449]
  pdgfab (767790): platelet-derived growth factor alpha polypeptide b precursor [K04359]
  zgc:158659 (791141): uncharacterized protein isoform X1 [K00922; EC 2.7.1.153]
  rac1l (792699): ras-related C3 botulinum toxin substrate 1 [K04392]
  cdc42l (793158): cell division cycle 42, like [K04393]
  rac3b (795167): ras-related C3 botulinum toxin substrate 3b [K07861]
  pdgfbb (796490): uncharacterized protein pdgfbb isoform X1 [K04359]
  kdrl (796537): vascular endothelial growth factor receptor kdr-like precursor [K05096; EC 2.7.10.1]
  itgb7 (797491): integrin beta-7 isoform X1 [K06590]
  pdgfba (798657): platelet-derived growth factor beta polypeptide a precursor [K17386]
  ccnd2a (799608): G1/S-specific cyclin-D2a [K10151]

Name of this pathway: Integrin signaling - Danio rerio (zebrafish)
KEGG pathway dre04518
